Pyrimidine biosynthesis in Archaeoglobus fulgidus DSM 4304

Genome GCF_000008665.1 (Euryarchaeota); 9 of 10 orthologous groups present.

- PyrB, Asparta (COG0540; Hte carbamoyltransferase, catalytic subunit): AF_RS00520 (WP_048064165.1, 298 aa)
- AllB, Dihydroorotase (COG0044; EC 3.5.2.3): AF_RS11335 (WP_010879739.1, 403 aa)
- PyrD, Dihydroorotate dehydrogenase (COG0167; EC 1.3.5.2): AF_RS03775 (WP_010878248.1, 299 aa)
- PyrE, Orotate phosphoribosyltransferase (COG0461; EC 2.4.2.10): AF_RS08760 (WP_048064450.1, 176 aa)
- PyrF, Orotidine-5'-phosphate decarboxylase (COG0284; EC 4.1.1.23): AF_RS04705 (WP_048064309.1, 209 aa)
- Adk, Adenylate kinase (COG0563; EC 2.7.4.3): AF_RS03430 (WP_010878179.1, 217 aa)
- PyrH, Uridylate kinase (COG0528; EC 2.7.4.22): AF_RS10275 (WP_010879534.1, 219 aa)
- Ndk, Nucleoside diphosphate kinase (COG0105; EC 2.7.4.6): AF_RS03885 (WP_010878270.1, 151 aa)
- PyrG, CTP synthase (UTP-ammonia lyase) (COG0504; EC 6.3.4.2): AF_RS01250 (WP_010877763.1, 532 aa)
Not found in this genome: PyrC (COG0418)
